Organism: Brassica oleracea
Source: MapMan bin assignment (PLAZA 5.0)

Genes assigned to this bin (2):
- BolC8t48040H
- BolC4t24551H

MapMan bin: Chromatin organisation > DNA methylation > cytosine methylation reader activities > methylation reader (MBD1-4/12)
Identifier: 12.5.4.1
Parent bin: Chromatin organisation > DNA methylation > cytosine methylation reader activities
